Oxidative phosphorylation in Sphingomonas lutea

Class: Energy metabolism. Proteins placed by automatic annotation (unreviewed entries).

Member: cytochrome-c oxidase (EC 7.1.1.9). Genes: ctaD (H9L13_02715, A0A7G9SJ32)
  4 Fe(II)-[cytochrome c] + O2 + 8 H(+)(in) = 4 Fe(III)-[cytochrome c] + 2 H2O + 4 H(+)(out) [RHEA:11436]
